MapMan bin: Protein homeostasis > ubiquitin-proteasome system > ubiquitin-fold protein conjugation > HUB conjugation > ubiquitin-fold protein (HUB)
Species: Cucumis sativus
Database: MapMan bin assignment (MapMan store resource 536)
Identifier: 19.2.2.4.1
Parent bin: Protein homeostasis > ubiquitin-proteasome system > ubiquitin-fold protein conjugation > HUB conjugation

Genes assigned to this bin (2):
- csav3_1g014010
- csav3_6g036470
